A KEGG organism pathway
Organism: Glycomyces sp. TRM65418 (Prokaryotes > Bacteria > Actinomycetota > Glycomyces)
Genes are placed on KEGG's reference pathway by orthology. The organism may not use every step.

## Reaction sequence 1
Step 1: Acetyl-CoA + Oxaloacetate <=> Citrate. Citrate + CoA <=> Acetyl-CoA + H2O + Oxaloacetate (R00351, EC 2.3.3.1). Catalysed by citrate synthase: K3N28_02120, K3N28_16845.
Step 2: Citrate <=> cis-Aconitate. Citrate <=> cis-Aconitate + H2O (R01325, EC 4.2.1.3). Catalysed by aconitate hydratase: acnA (K3N28_02385).
Step 3: cis-Aconitate <=> Isocitrate. Isocitrate <=> cis-Aconitate + H2O (R01900, EC 4.2.1.3). Catalysed by aconitate hydratase: acnA.
Step 4: Isocitrate => Glyoxylate. Isocitrate <=> Succinate + Glyoxylate (R00479, EC 4.1.3.1). Catalysed by isocitrate/methylisocitrate lyase: aceA (K3N28_01975).
Step 5: Acetyl-CoA + Glyoxylate <=> (S)-Malate. (S)-Malate + CoA <=> Acetyl-CoA + H2O + Glyoxylate (R00472, EC 2.3.3.9). Catalysed by malate synthase: aceB (K3N28_01970).
Step 6: (S)-Malate <=> Oxaloacetate. (S)-Malate + NAD+ <=> Oxaloacetate + NADH + H+ (R00342, EC 1.1.1.37). Catalysed by malate dehydrogenase: mdh (K3N28_06670).

## Further reactions
* Acetyl-CoA => Acetoacetyl-CoA. 2 Acetyl-CoA <=> CoA + Acetoacetyl-CoA (R00238, EC 2.3.1.9). Catalysed by acetyl-CoA C-acetyltransferase: K3N28_09005, K3N28_21810.
* (2S)-Ethylmalonyl-CoA <=> (2R)-Ethylmalonyl-CoA (R09979, EC 5.1.99.1). Catalysed by methylmalonyl-CoA/ethylmalonyl-CoA epimerase: mce (K3N28_21815).
* Propanoyl-CoA => (S)-Methylmalonyl-CoA. ATP + Propanoyl-CoA + HCO3- <=> ADP + Orthophosphate + (S)-Methylmalonyl-CoA (R01859, EC 6.4.1.3). Catalysed by acetyl-CoA/propionyl-CoA/long-chain acyl-CoA carboxylase, biotin carboxylase, biotin carboxyl carrier protein: K3N28_06570; propionyl-CoA/long-chain acyl-CoA carboxylase carboxyl transferase subunit: K3N28_07545.
* (S)-Methylmalonyl-CoA => (R)-Methylmalonyl-CoA. (R)-Methylmalonyl-CoA <=> (S)-Methylmalonyl-CoA (R02765, EC 5.1.99.1). Catalysed by methylmalonyl-CoA/ethylmalonyl-CoA epimerase: mce.
* (R)-Methylmalonyl-CoA <=> Succinyl-CoA (R00833, EC 5.4.99.2). Catalysed by methylmalonyl-CoA mutase, N-terminal domain: K3N28_06520.
* Glycolate + Oxygen <=> Glyoxylate + Hydrogen peroxide (R00475, EC 1.1.3.15). Catalysed by glycolate dehydrogenase FAD-linked subunit: K3N28_13550.
* Hydrogen peroxide => Oxygen. 2 Hydrogen peroxide <=> Oxygen + 2 H2O (R00009, EC 1.11.1.6). Catalysed by catalase: K3N28_16030.
* Glyoxylate + L-Glutamate => 2-Oxoglutarate + Glycine. Glycine + 2-Oxoglutarate <=> Glyoxylate + L-Glutamate (R00372, EC 2.6.1.-). Catalysed by 2-aminoadipate transaminase: K3N28_13660, K3N28_16995.
* Glyoxylate => Glycine. L-Alanine + Glyoxylate <=> Pyruvate + Glycine (R00369, EC 2.6.1.-). Catalysed by 2-aminoadipate transaminase: K3N28_13660, K3N28_16995.
* Glycine => L-Serine. 5,10-Methylenetetrahydrofolate + Glycine + H2O <=> Tetrahydrofolate + L-Serine (R00945, EC 2.1.2.1). Catalysed by glycine hydroxymethyltransferase: K3N28_23000.
* Glycine => Ammonia. Glycine + Tetrahydrofolate + NAD+ <=> 5,10-Methylenetetrahydrofolate + Ammonia + CO2 + NADH + H+ (R01221, EC 1.4.1.27). Catalysed by glycine cleavage system P protein (glycine dehydrogenase): gcvP (K3N28_08940); dihydrolipoyl dehydrogenase: lpdA (K3N28_03975); glycine cleavage system T protein (aminomethyltransferase): gcvT (K3N28_03960); glycine cleavage system H protein: gcvH (K3N28_08920).
* 2-Oxoglutarate + Glyoxylate => 2-Hydroxy-3-oxoadipate. 2-Hydroxy-3-oxoadipate + CO2 <=> 2-Oxoglutarate + Glyoxylate (R00474, EC 2.2.1.5). Catalysed by multifunctional 2-oxoglutarate metabolism enzyme: K3N28_04770.
* Glycolate => Glyoxylate. Glycolate + Acceptor <=> Glyoxylate + Reduced acceptor (R00476, EC 1.1.99.14). Catalysed by glycolate dehydrogenase FAD-linked subunit: K3N28_13550.
* L-Glutamate => L-Glutamine. ATP + L-Glutamate + Ammonia <=> ADP + Orthophosphate + L-Glutamine (R00253, EC 6.3.1.2). Catalysed by glutamine synthetase: glnA (K3N28_03415), K3N28_05410, glnA (K3N28_19080).
* D-Glycerate => 2-Phospho-D-glycerate. D-Glycerate + ATP <=> 2-Phospho-D-glycerate + ADP (R08572, EC 2.7.1.165). Catalysed by glycerate 2-kinase: K3N28_17260.
* Acetate => Acetyl-CoA. ATP + Acetate + CoA <=> AMP + Diphosphate + Acetyl-CoA (R00235, EC 6.2.1.1). Catalysed by acetyl-CoA synthetase: acs (K3N28_06320).
* 4-Hydroxy-2-oxoglutarate <=> Pyruvate + Glyoxylate (R00470, EC 4.1.3.42). Catalysed by 2-dehydro-3-deoxyphosphogluconate aldolase / (4S)-4-hydroxy-2-oxoglutarate aldolase: K3N28_08595.
* N-Formylderivatives => Formate. 10-Formyltetrahydrofolate + H2O <=> Formate + Tetrahydrofolate (R00944, EC 3.5.1.10). Catalysed by formyltetrahydrofolate deformylase: purU (K3N28_03765).

## Compounds on the reference map, across all species
Oxygen; CO2; Ammonia; Pyruvate; Acetyl-CoA; L-Glutamate; 2-Oxoglutarate; Hydrogen peroxide; Acetate; Oxaloacetate; Glycine; Succinate; Glyoxylate; Formate; L-Glutamine; L-Serine; Succinyl-CoA; Propanoyl-CoA; Glycerone phosphate; Butanoyl-CoA; (S)-Malate; Citrate; Glycolate; Hydroxypyruvate; 3-Phospho-D-glycerate; Oxalate; D-Glycerate; Glycolaldehyde; Isocitrate; Oxalyl-CoA; Acetoacetyl-CoA; cis-Aconitate; meso-Tartaric acid; 2-Phospho-D-glycerate; (S)-Methylmalonyl-CoA; Formyl-CoA; Crotonoyl-CoA; Pentanoyl-CoA; (R,R)-Tartaric acid; Dihydroxyfumarate; 2-Phosphoglycolate; 4-Hydroxy-2-oxoglutarate; 2-Hydroxy-3-oxopropanoate; D-Ribulose 1,5-bisphosphate; (R)-Methylmalonyl-CoA; Ethylene glycol; Mesaconate; 3-Ethylmalate; 3-Oxalomalate; 3-Propylmalate; Formyl phosphate; 2-Hydroxy-3-oxoadipate; 2-Hydroxy-3-oxosuccinate; trans-2,3-Epoxysuccinate; (R)-3-Hydroxybutanoyl-CoA; L-threo-3-Methylaspartate; L-Malyl-CoA; L-erythro-3-Methylmalyl-CoA; 2-Methylfumaryl-CoA; N-Formylderivatives; (2S)-Ethylmalonyl-CoA; (2S)-Methylsuccinyl-CoA; (2R)-Ethylmalonyl-CoA; D-Ribulose 1-phosphate

Name of this pathway: Glyoxylate and dicarboxylate metabolism - Glycomyces sp. TRM65418
KEGG pathway gly00630
Class: Metabolism > Carbohydrate metabolism

## Modules complete in this genome
* Glyoxylate cycle (M00012)
* Glycine cleavage system (M00621)

## Related pathways
* Glycolysis / Gluconeogenesis; Citrate cycle (TCA cycle); Pentose phosphate pathway; Ascorbate and aldarate metabolism; Fatty acid degradation; Purine metabolism; Alanine, aspartate and glutamate metabolism; Glycine, serine and threonine metabolism; Pyruvate metabolism; Vitamin B6 metabolism; Nitrogen metabolism
